Pyruvate fermentation to lactate in Dellaglioa algida DSM 15638

Class: Fermentation. Proteins placed by automatic annotation (unreviewed entries).

Sub-pathway: (S)-lactate from pyruvate
Step 1 of 1: L-lactate dehydrogenase (EC 1.1.1.27). Genes: ldh (FC66_GL001301, A0A0R1HQT2)
  (S)-lactate + NAD(+) = pyruvate + NADH + H(+) [RHEA:23444]
